Organism: Solanum lycopersicum
Source: MapMan bin assignment (MapMan store resource 539)

Genes assigned to this bin (1):
- SUT2 (sucrose transporter-like protein)

MapMan bin: Carbohydrate metabolism > sucrose metabolism > translocation > sucrose transporter
Identifier: 3.1.3.1
Parent bin: Carbohydrate metabolism > sucrose metabolism > translocation
